Citric Acid Cycle in Ferrimonas balearica DSM 9799
Subsystem of EMBL GEMs Ferrimonas balearica DSM 9799, a genome-scale metabolic model of Ferrimonas balearica DSM 9799. It holds 10 reactions and 16 genes.
The model file names no subsystems; reactions are grouped by the subsystem or pathway that their identifiers have in BiGG, VMH, KEGG or MetaCyc, so a group may be only a fragment of its pathway.

reaction | equation | compartment | EC | gene rule | PMID
Fumarase | Fumarate + H2O ⇌ L-Malate | cytosol | 4.2.1.2 | FBAL_RS08935 | -
Malate dehydrogenase | L-Malate + NAD+ ⇌ H+ + NADH + Oxaloacetate | cytosol | 1.1.1.37 | WP_013343627.1 or mdh | -
Citrate synthase | Acetyl-CoA + H2O + Oxaloacetate → Citrate + CoA + H+ | cytosol | 2.3.3.3 | gltA | -
Aconitase | Citrate ⇌ Isocitrate | cytosol | 4.2.1.3 | acnB | -
Aconitase (half-reaction B, Isocitrate hydro-lyase) | Cis-Aconitate + H2O ⇌ Isocitrate | cytosol | 4.2.1.3 | acnB | -
Isocitrate dehydrogenase (NADP) | Isocitrate + NADP+ ⇌ 2-Oxoglutarate + CO2 + NADPH | cytosol | 1.1.1.42 | icd or FBAL_RS10140 | -
2-Oxogluterate dehydrogenase | 2-Oxoglutarate + CoA + NAD+ → CO2 + NADH + Succinyl-CoA | cytosol | 2.3.1.61 | lpdA and odhB and sucA | -
Succinyl-CoA synthetase (ADP-forming) | ATP + CoA + Succinate ⇌ ADP + Phosphate + Succinyl-CoA | cytosol | 6.2.1.5 | sucD and sucC | -
Aconitase (half-reaction A, Citrate hydro-lyase) | Citrate ⇌ Cis-Aconitate + H2O | cytosol | 4.2.1.3 | acnB | -
Succinate dehydrogenase | FADH2 + Fumarate → FAD + Succinate | cytosol | 1.3.5.1 | FBAL_RS12695 and sdhA and sdhD and WP_013345999.1 | -

Genes: acnB, lpdA, odhB, sucA, gltA, FBAL_RS08935, icd, FBAL_RS10140, WP_013343627.1, mdh, FBAL_RS12695, sdhA, sdhD, WP_013345999.1, sucD, sucC